Methane metabolism in Verticillium albo-atrum (strain VaMs.102 / ATCC MYA-4576 / FGSC 10136)
Subsystem of Path2Models BMID000000142552, a genome-scale metabolic model of Verticillium albo-atrum (strain VaMs.102 / ATCC MYA-4576 / FGSC 10136). It holds 22 reactions and 32 genes.
The model assigns no subsystems; reactions are grouped by the KEGG pathway of their KEGG reaction, so a group may be only a fragment of its pathway. Arrows are two-way because the pipeline did not curate directions.

reaction | equation | compartment | EC | gene rule | PMID
D-fructose-1,6-bisphosphate D-glyceraldehyde-3-phosphate-lyase (glycerone-phosphate-forming) | D-fructofuranose 1,6-bisphosphate(4-) <-> D-glyceraldehyde 3-phosphate + glycerone phosphate | intracellular | 4.1.2.13 | VDBG_05624 or VDBG_09270 | -
ATP:glycerone phosphotransferase | H(+) + ADP + glycerone phosphate <-> ATP + glycerone | intracellular | 2.7.1.29 | VDBG_07518 or VDBG_07610 | -
ATP:D-fructose-6-phosphate 1-phosphotransferase | H(+) + D-fructofuranose 1,6-bisphosphate(4-) + ADP <-> ATP + beta-D-fructofuranose 6-phosphate(2-) | intracellular | 2.7.1.11 | VDBG_01664 or VDBG_08209 | -
D-Fructose-1,6-bisphosphate 1-phosphohydrolase | H2O + D-fructofuranose 1,6-bisphosphate(4-) <-> beta-D-fructofuranose 6-phosphate(2-) + phosphate | intracellular | 3.1.3.11 | VDBG_08209 or VDBG_01664 | -
Acetate:CoA ligase (AMP-forming) | diphosphate(3-) + AMP + acetyl-CoA(4-) <-> CoA + acetate + ATP | intracellular | 6.2.1.1 | VDBG_05406 | -
(S)-malate:NAD+ oxidoreductase | H(+) + NADH(2-) + oxaloacetate <-> NAD(+) + (S)-malate | intracellular | 1.1.1.299, 1.1.1.37, 1.1.1.38 | VDBG_08589 or VDBG_08654 | -
3-Phospho-D-glycerate:NAD+ 2-oxidoreductase | H(+) + NADH(2-) + 3-phospho-hydroxypyruvate <-> 3-phospho-D-glycerate + NAD(+) | intracellular | 1.1.1.95 | VDBG_00015 or VDBG_08100 | -
2-Phospho-D-glycerate 2,3-phosphomutase | 3-phospho-D-glycerate <-> 2-phospho-D-glycerate | intracellular | 5.4.2.1, 5.4.2.4 | VDBG_01962 or VDBG_03622 | -
2-phospho-D-glycerate hydro-lyase (phosphoenolpyruvate-forming) | H2O + phosphoenolpyruvate <-> 2-phospho-D-glycerate | intracellular | 4.2.1.11 | VDBG_05867 | -
S-(hydroxymethyl)glutathione dehydrogenase | H(+) + NADH(2-) + S-formylglutathionate(1-) <-> S-(hydroxymethyl)glutathione(1-) + NAD(+) | intracellular | 1.-.-.-, 1.1.1.284 | VDBG_00595 | -
methanol:NAD+ oxidoreductase | H(+) + NADH(2-) + formaldehyde <-> methanol + NAD(+) | intracellular | 1.1.1.244 | VDBG_02745 or VDBG_08913 or VDBG_09593 or VDBG_09604 | -
Methanol:oxygen oxidereductase | hydrogen peroxide + formaldehyde <-> methanol + dioxygen | intracellular | 1.1.3.13 | VDBG_02745 or VDBG_08913 or VDBG_09593 or VDBG_09604 | -
methanol:ferricytochrome-c oxidoreductase | 2 H(+) + 2 ferrocytochrome c + formaldehyde <-> methanol + 2 ferricytochrome c | intracellular | 1.1.2.7 | VDBG_02745 or VDBG_08913 or VDBG_09593 or VDBG_09604 | -
3-Phosphoserine:2-oxoglutarate aminotransferase | 2-oxoglutarate + O-phospho-L-serine <-> 3-phospho-hydroxypyruvate + L-glutamate | intracellular | 2.6.1.52 | VDBG_00093 | -
O-phospho-L-serine phosphohydrolase | H2O + O-phospho-L-serine <-> L-serine + phosphate | intracellular | 3.1.3.2, 3.1.3.26, 3.1.3.3, 3.1.3.8 | VDBG_06462 | -
L-Serine:glyoxylate aminotransferase | L-serine + glyoxylate <-> glycine + 3-hydroxypyruvate | intracellular | 2.6.1.45 | VDBG_03393 or VDBG_03593 or VDBG_07049 | -
5,10-Methylenetetrahydrofolate:glycine hydroxymethyltransferase | (6R)-5,10-methylenetetrahydrofolate + H2O + glycine <-> L-serine + (6S)-5,6,7,8-tetrahydrofolate | intracellular | 2.1.2.1 | VDBG_03593 or VDBG_07049 or VDBG_04426 | -
5,10-methylenetetrahydromethanopterin:glycine hydroxymethyltransferase | H2O + glycine + 5,10-methylenetetrahydromethanopterin(3-) <-> L-serine + 5,6,7,8-tetrahydromethanopterin(3-) | intracellular | 2.1.2.-, 2.1.2.1 | VDBG_03593 or VDBG_07049 | -
S-Formylglutathione hydrolase | H2O + S-formylglutathionate(1-) <-> H(+) + formate + glutathione | intracellular | 3.1.2.12 | VDBG_08794 | -
phosphate:oxaloacetate carboxy-lyase (adding phosphate;phosphoenolpyruvate-forming) | H(+) + oxaloacetate + phosphate <-> CO(2) + H2O + phosphoenolpyruvate | intracellular | 4.1.1.31 | VDBG_09289 | -
pyruvate:ferredoxin 2-oxidoreductase (CoA-acetylating) | H(+) + CO(2) + reduced ferredoxin + acetyl-CoA(4-) <-> CoA + oxidized ferredoxin + pyruvate | intracellular | 1.2.7.-, 1.2.7.1 | VDBG_01915 or VDBG_08499 or VDBG_08696 or VDBG_09693 | -
ATP:pyruvate,water phosphotransferase | H2O + pyruvate + ATP <-> 2 H(+) + AMP + phosphoenolpyruvate + phosphate | intracellular | 2.7.9.2 | VDBG_03977 | -

Genes: VDBG_05624, VDBG_09270, VDBG_05867, VDBG_01962, VDBG_03622, VDBG_01664, VDBG_08209, VDBG_05406, VDBG_08589, VDBG_08654, VDBG_03393, VDBG_03593, VDBG_07049, VDBG_00015, VDBG_08100, VDBG_00093, VDBG_06462, VDBG_04426, VDBG_07518, VDBG_07610, VDBG_08794, VDBG_00595, VDBG_02745, VDBG_08913, VDBG_09593, VDBG_09604, VDBG_01915, VDBG_08499, VDBG_08696, VDBG_09693, VDBG_09289, VDBG_03977